DUMP biosynthesis in Deinococcus psychrotolerans

Class: Pyrimidine metabolism. Proteins placed by automatic annotation (unreviewed entries).

Sub-pathway: dUMP from dCTP (dUTP route)
Step 1 of 2: dCTP deaminase (EC 3.5.4.13). Genes: dcd (EHF33_06050, A0A3G8YAE8)
  dCTP + H2O + H(+) = dUTP + NH4(+) [RHEA:22680]
